Organism: Rattus norvegicus (translated from human by orthology)
Evidence: text mining, prediction, high-throughput screens or automatic expansion of pathway diagrams; not curated as such by hand

Text-mined or predicted regulation:
1. A6HC66 regulates transcription of [this gene product] [ARACNe-GTEx, PAZAR, DoRothEA confidence D; PMID 21447827]
2. Transcription factors without a cited paper, each regulates transcription of [this gene product]: A0A8I5ZMQ8, E2f4, Egr1, Esr1, Ets1, Foxa1, Foxp1, Gata2, Gata3, Hnf4a, Tfap2c [PAZAR, DoRothEA confidence D]; Brf2 [ReMap, DoRothEA confidence D]

Target: Entpd4
Identifier: A0A0G2JX61